Galactose metabolism in Secundilactobacillus similis DSM 23365 = JCM 2765

Class: Carbohydrate metabolism. Proteins placed by automatic annotation (unreviewed entries).

Member: galactokinase (EC 2.7.1.6). Genes: galK (FD14_GL001561, A0A0R2EX92)
  alpha-D-galactose + ATP = alpha-D-galactose 1-phosphate + ADP + H(+) [RHEA:13553]
Member: UDP-glucose--hexose-1-phosphate uridylyltransferase (EC 2.7.7.12). Genes: galT (FD14_GL001559, A0A0R2EUD5)
  alpha-D-galactose 1-phosphate + UDP-alpha-D-glucose = alpha-D-glucose 1-phosphate + UDP-alpha-D-galactose [RHEA:13989]
Member: UDP-glucose 4-epimerase (EC 5.1.3.2). Genes: FD14_GL001560 (A0A0R2F430)
  UDP-alpha-D-glucose = UDP-alpha-D-galactose [RHEA:22168]
